AMP biosynthesis via de novo pathway in Clostridium saccharobutylicum DSM 13864

Class: Purine metabolism. Proteins placed by automatic annotation (unreviewed entries).

Sub-pathway: AMP from IMP
Step 1 of 2: adenylosuccinate synthase (EC 6.3.4.4). Genes: purA (CLSA_c45250, U5MXF3)
  IMP + L-aspartate + GTP = N(6)-(1,2-dicarboxyethyl)-AMP + GDP + phosphate + 2 H(+) [RHEA:15753]
Step 2 of 2: adenylosuccinate lyase (EC 4.3.2.2). Genes: purB (CLSA_c14590, U5MNW2)
  (2S)-2-[5-amino-1-(5-phospho-beta-D-ribosyl)imidazole-4-carboxamido]succinate = 5-amino-1-(5-phospho-beta-D-ribosyl)imidazole-4-carboxamide + fumarate [RHEA:23920]
  N(6)-(1,2-dicarboxyethyl)-AMP = fumarate + AMP [RHEA:16853]
